Organism: Vasconcelosia minhoensis LEGE 07310. Proteins placed by automatic annotation (unreviewed entries).

Sub-pathway: phenylpyruvate from prephenate
Step 1 of 1: prephenate dehydratase (EC 4.2.1.51). Genes: pheA (IQ241_11085, A0A8J7ACV0)
  prephenate + H(+) = 3-phenylpyruvate + CO2 + H2O [RHEA:21648]

Pathway: L-phenylalanine biosynthesis (amino-acid biosynthesis) in Vasconcelosia minhoensis LEGE 07310.
